Tetrahydrofolate interconversion in Treponema rectale

Class: One-carbon metabolism. Proteins placed by automatic annotation (unreviewed entries).

Member: glycine hydroxymethyltransferase (EC 2.1.2.1). Genes: glyA (HNP77_000350, A0A840SDJ2)
  (6R)-5,10-methylene-5,6,7,8-tetrahydrofolate + glycine + H2O = (6S)-5,6,7,8-tetrahydrofolate + L-serine [RHEA:15481]
Member: methylenetetrahydrofolate reductase (NADH) (EC 1.5.1.54); methylenetetrahydrofolate reductase [NAD(P)H] (EC 1.5.1.20). Genes: HNP77_001844 (A0A840SJB1)
  (6S)-5-methyl-5,6,7,8-tetrahydrofolate + NAD(+) = (6R)-5,10-methylene-5,6,7,8-tetrahydrofolate + NADH + H(+) [RHEA:19821]
Member: formate--tetrahydrofolate ligase (EC 6.3.4.3). Genes: fhs (HNP77_000042, A0A840SBZ8)
  (6S)-5,6,7,8-tetrahydrofolate + formate + ATP = (6R)-10-formyltetrahydrofolate + ADP + phosphate [RHEA:20221]
Member: methenyltetrahydrofolate cyclohydrolase (EC 3.5.4.9); methylenetetrahydrofolate dehydrogenase (NADP(+)) (EC 1.5.1.5). Genes: folD (HNP77_000106, A0A840SE47)
  (6R)-5,10-methenyltetrahydrofolate + H2O = (6R)-10-formyltetrahydrofolate + H(+) [RHEA:23700]
  (6R)-5,10-methylene-5,6,7,8-tetrahydrofolate + NADP(+) = (6R)-5,10-methenyltetrahydrofolate + NADPH [RHEA:22812]
